Cytoskeleton organisation > actin and tubulin folding > CCT chaperonin folding complex > subunit delta (CCT4)
Chara braunii, MapMan bin assignment (PLAZA 5.0)

Identifier: 20.3.1.4
Parent bin: Cytoskeleton organisation > actin and tubulin folding > CCT chaperonin folding complex

Genes assigned to this bin (1):
- CBR_g49606
